Pathway: Homologous recombination - Methylovirgula ligni
KEGG pathway mlg03440
Organism: Methylovirgula ligni (Prokaryotes > Bacteria > Alphaproteobacteria > Methylovirgula)
Genes are placed on KEGG's reference pathway by orthology. The organism may not use every step.
Class: Genetic Information Processing > Replication and repair

Homologous recombination (HR) is essential for the accurate repair of DNA double-strand breaks (DSBs), potentially lethal lesions. HR takes place in the late S-G2 phase of the cell cycle and involves the generation of a single-stranded region of DNA, followed by strand invasion, formation of a Holliday junction, DNA synthesis using the intact strand as a template, branch migration and resolution. It is investigated that RecA/Rad51 family proteins play a central role. The breast cancer susceptibility protein Brca2 and the RecQ helicase BLM (Bloom syndrome mutated) are tumor suppressors that maintain genome integrity, at least in part, through HR.

Genes:
- recJ (CWB41_11240): single-stranded-DNA-specific exonuclease RecJ [K07462; EC 3.1.-.-]
- CWB41_15180: single-stranded DNA-binding protein [K03111]
- CWB41_02090: DNA replication/repair protein RecF [K03629]
- CWB41_10240: DNA repair protein RecO [K03584]
- CWB41_06160: recombination protein RecR [K06187]
- recA (CWB41_10900): recombinase RecA [K03553]
- CWB41_01760: DNA polymerase I [K02335; EC 2.7.7.7]
- CWB41_01125: Holliday junction branch migration protein RuvA [K03550]
- CWB41_04135: Holliday junction branch migration DNA helicase RuvB [K03551; EC 5.6.2.4]
- CWB41_01120: crossover junction endodeoxyribonuclease RuvC [K01159; EC 3.1.21.10]
- CWB41_09645: ATP-dependent DNA helicase RecG [K03655; EC 5.6.2.4]
- CWB41_12930: DNA polymerase III subunit alpha [K02337; EC 2.7.7.7]
- CWB41_03215: DNA polymerase III subunit beta [K02338; EC 2.7.7.7]
- CWB41_06170: DNA polymerase III subunit gamma/tau [K02343; EC 2.7.7.7]
- CWB41_05000: DNA polymerase III subunit delta [K02340; EC 2.7.7.7]
- CWB41_14205: DNA polymerase III subunit delta' [K02341; EC 2.7.7.7]
- dnaQ (CWB41_05125): DNA polymerase III subunit epsilon [K02342; EC 2.7.7.7]
- CWB41_12880: DNA polymerase III subunit chi [K02339; EC 2.7.7.7]
- CWB41_03745: primosomal protein N' [K04066; EC 5.6.2.4]
